RNA biosynthesis > transcriptional regulation > MYB  transcription factor superfamily > transcription factor (GARP)
Lactuca sativa, MapMan bin assignment (PLAZA 5.0)

Identifier: 15.5.2.3
Parent bin: RNA biosynthesis > transcriptional regulation > MYB  transcription factor superfamily

Genes assigned to this bin (39):
- Lsat_1_v5_gn_9_108901
- Lsat_1_v5_gn_4_21660
- Lsat_1_v5_gn_0_580
- Lsat_1_v5_gn_7_12761
- Lsat_1_v5_gn_7_69101
- Lsat_1_v5_gn_7_42681
- Lsat_1_v5_gn_4_9740
- Lsat_1_v5_gn_2_91401
- Lsat_1_v5_gn_6_60361
- Lsat_1_v5_gn_5_73301
- Lsat_1_v5_gn_4_65921
- Lsat_1_v5_gn_4_123520
- Lsat_1_v5_gn_9_34740
- Lsat_1_v5_gn_1_72761
- Lsat_1_v5_gn_5_164281
- Lsat_1_v5_gn_8_33960
- Lsat_1_v5_gn_5_183281
- Lsat_1_v5_gn_2_123620
- Lsat_1_v5_gn_1_61320
- Lsat_1_v5_gn_9_60961
- Lsat_1_v5_gn_3_18021
- Lsat_1_v5_gn_7_87680
- Lsat_1_v5_gn_1_61300
- Lsat_1_v5_gn_8_101920
- Lsat_1_v5_gn_6_66681
- Lsat_1_v5_gn_9_11321
- Lsat_1_v5_gn_5_117761
- Lsat_1_v5_gn_6_81281
- Lsat_1_v5_gn_4_48940
- Lsat_1_v5_gn_8_38620
- Lsat_1_v5_gn_3_20841
- Lsat_1_v5_gn_6_3581
- Lsat_1_v5_gn_4_71461
- Lsat_1_v5_gn_5_150340
- Lsat_1_v5_gn_7_106661
- Lsat_1_v5_gn_3_67301
- Lsat_1_v5_gn_6_113721
- Lsat_1_v5_gn_4_20080
- Lsat_1_v5_gn_4_65140
